A KEGG organism pathway
Organism: Streptomyces decoyicus (Prokaryotes > Bacteria > Actinomycetota > Streptomyces)
Projected from a reference pathway through KEGG orthologs, so not all of it need apply to this organism.

Reactions
Nitrite => Ammonia. Ammonia + 3 NAD+ + 2 H2O <=> Nitrite + 3 NADH + 3 H+ (R00787, EC 1.7.1.15). Catalysed by nitrite reductase (NADH) large subunit: nirB (K7C20_11965); nitrite reductase (NADH) small subunit: nirD (K7C20_11970).
Ammonia => L-Glutamine. ATP + L-Glutamate + Ammonia <=> ADP + Orthophosphate + L-Glutamine (R00253, EC 6.3.1.2). Catalysed by glutamine synthetase: K7C20_31235, K7C20_06900, glnA (K7C20_10430), K7C20_10485, glnA (K7C20_10620).
L-Glutamate <=> Ammonia. L-Glutamate + NAD+ + H2O <=> 2-Oxoglutarate + Ammonia + NADH + H+ (R00243, EC 1.4.1.2, 1.4.1.3). Catalysed by glutamate dehydrogenase (NAD(P)+): K7C20_35340; glutamate dehydrogenase: K7C20_14315.
L-Glutamate <=> Ammonia. L-Glutamate + NADP+ + H2O <=> 2-Oxoglutarate + Ammonia + NADPH + H+ (R00248, EC 1.4.1.13, 1.4.1.3, 1.4.1.4). Catalysed by glutamate dehydrogenase (NAD(P)+): K7C20_35340; glutamate dehydrogenase (NADP+): gdhA (K7C20_25945); glutamate synthase (NADPH) large chain: gltB (K7C20_09560); glutamate synthase (NADPH) small chain: K7C20_04930, K7C20_09555.
L-Glutamine => L-Glutamate. 2 L-Glutamate + NADP+ <=> L-Glutamine + 2-Oxoglutarate + NADPH + H+ (R00114, EC 1.4.1.13). Catalysed by glutamate synthase (NADPH) large chain: gltB; glutamate synthase (NADPH) small chain: K7C20_04930, K7C20_09555.
CO2 => HCO3-. HCO3- + H+ <=> CO2 + H2O (R10092, EC 4.2.1.1). Catalysed by carbonic anhydrase: K7C20_20170, K7C20_20520, K7C20_24040, K7C20_33225, K7C20_03685, K7C20_09930.
2-Nitropropane => Nitrite. Ethylnitronate + Oxygen + Reduced FMN <=> Acetaldehyde + Nitrite + FMN + H2O (R00025, EC 1.13.12.16). Catalysed by nitronate monooxygenase: K7C20_12380.

Other genes on the map
K7C20_31835: MFS transporter [K02575]
K7C20_14115: NarK/NasA family nitrate transporter [K02575]

The pathway described above: Nitrogen metabolism - Streptomyces decoyicus
KEGG pathway sdw00910
Class: Metabolism > Energy metabolism
